Organism: Panicum hallii ("FIL2")

Inferred computationally, by protein orthology, from the curated rice pathway; names of forms and residue numbers follow that pathway's proteins.

Steps:

(1) Lipid-A-disaccharide synthase
Inputs: 2,3-bis(3-hydroxymyristoyl)-beta-D-glucosaminyl 1-phosphate + UDP-2,3-bis(3-hydroxymyristoyl)glucosamine
Outputs: lipid A disaccharide + UDP
Takes place in: cytosol
Catalyst: GQ55_5G156800, lipid-A-disaccharide synthase activity (EC 2.4.1.182)
Where:
  2,3-bis(3-hydroxymyristoyl)-beta-D-glucosaminyl 1-phosphate = lipid X
  UDP-2,3-bis(3-hydroxymyristoyl)glucosamine = UDP-2,3-bis(3-hydroxytetradecanoyl)-D-glucosamine
  lipid A disaccharide = 2,3,2',3'-tetrakis(3-hydroxytetradecanoyl)-alpha-D-glucosaminyl-1,6-beta-D-glucosamine 1-phosphate

Members (1): GQ55_5G156800

These steps make up the pathway: Lipid-A-precursor biosynthesis
Plant Reactome R-PHA-1119323

Parent pathway: Fatty acid and lipid metabolism